Carnitine metabolism in Sinobaca qinghaiensis

Class: Amine and polyamine metabolism. Proteins placed by automatic annotation (unreviewed entries).

Member: carnitine 3-dehydrogenase (EC 1.1.1.108). Genes: ATL39_3149 (A0A419UX52)
  carnitine + NAD(+) = 3-dehydrocarnitine + NADH + H(+) [RHEA:19265]
